Galactose metabolism in Corynebacterium pseudotuberculosis C231

Class: Carbohydrate metabolism. Proteins placed by automatic annotation (unreviewed entries).

Member: UDP-glucose--hexose-1-phosphate uridylyltransferase (EC 2.7.7.12). Genes: galT (CPC231_04065, D9Q9R5)
  alpha-D-galactose 1-phosphate + UDP-alpha-D-glucose = alpha-D-glucose 1-phosphate + UDP-alpha-D-galactose [RHEA:13989]
Member: UDP-glucose 4-epimerase (EC 5.1.3.2). Genes: galE (CPC231_06155, D9QAW2)
  UDP-alpha-D-glucose = UDP-alpha-D-galactose [RHEA:22168]
